Peptidoglycan biosynthesis in Diplocloster agilis
Subsystem of 2850323.3 (emmamglass/ProbioticsAndWomensHealth), a genome-scale metabolic model of Diplocloster agilis. It holds 6 reactions and 11 genes.
The model file names no subsystems; reactions are grouped by the subsystem or pathway that their identifiers have in BiGG, VMH, KEGG or MetaCyc, so a group may be only a fragment of its pathway.
Identifiers like hmo:HM1_1592 are KEGG genes, often of other species, which seem to stand in for this genome's matching genes.

1. Udp-N-Acetylmuramoyl-L-Alanyl-D-Glutamyl-L-Lysine:Alanyl-D-Alanine Ligase (Adp-Forming) (rxn03140_c), EC 6.3.2.10
   UDP-N-acetylmuramoyl-L-alanyl-D-glutamyl-L-lysine + ATP + Ala-Ala <-> UDP-N-acetylmuramoyl-L-alanyl-D-glutamyl-L-lysyl-D-alanyl-D-alanine + ADP + Phosphate + H+  (cytosol)
   Genes: hmo:HM1_1592 or tpi:TREPR_0368 or dsf:UWK_01734 or slac:SKTS_14590 or halk:CUU95_12670

2. Undecaprenyl-diphosphate phosphohydrolase (rxn03901_c), EC 3.6.1.27
   Bactoprenyl diphosphate + H2O -> Undecaprenylphosphate + Phosphate + 2 H+  (cytosol)
   Genes: ccl:Clocl_3365 or rim:ROI_22570

3. Udpmurac(Oyl-L-Ala-D-Gamma-Glu-L-Lys-D-Ala-D-Ala):Undecaprenyl-Phosphate Phospho-N-Acetylmuramoyl-Pentapeptide-Transferase (rxn03903_c), EC 2.7.8.13
   UDPMurAc(oyl-L-Ala-D-gamma-Glu-L-Lys-D-Ala-D-Ala) + Undecaprenylphosphate <-> MurAc(oyl-L-Ala-D-gamma-Glu-L-Lys-D-Ala-D-Ala)-diphospho- undecaprenol + UMP  (cytosol)
   Genes: rto:RTO_16980 or cct:CC1_11140

4. Udp-N-Acetylmuramoyl-L-Alanyl-Gamma-D-Glutamyl-Meso-2,6-Diaminopimeloyl-D-Alanyl-D-Alanine:Undecaprenyl-Phosphate Phospho-N-Acetylmuramoyl-Pentapeptide-Transferase (rxn03904_c), EC 2.7.8.13
   Undecaprenylphosphate + UDP-N-acetylmuramoyl-L-alanyl-D-glutamyl-6-carboxy-L-lysyl-D-alanyl- D-alanine <-> UMP + Undecaprenyl-diphospho-N-acetylmuramoyl-L-alanyl-D-glutamyl-meso-2-6-diaminopimeloyl-D-alanyl-D-alanine  (cytosol)
   Genes: rto:RTO_16980 or cct:CC1_11140

5. Udp-N-Acetyl-D-Glucosamine:Undecaprenyl-Diphospho-N-Acetylmuramoyl-L-Alanyl-Gamma-D-Glutamyl-Meso-2,6-Diaminopimeloyl-D-Alanyl-D-Alanine 4-Beta-N-Acetylglucosaminlytransferase (rxn03408_c), EC 2.4.1.227
   Undecaprenyl-diphospho-N-acetylmuramoyl-L-alanyl-D-glutamyl-meso-2-6-diaminopimeloyl-D-alanyl-D-alanine + UDP-N-acetylglucosamine <-> Undecaprenyl-diphospho-N-acetylmuramoyl--N-acetylglucosamine-L-ala-D-glu-meso-2-6-diaminopimeloyl-D-ala-D-ala + UDP  (cytosol)
   Genes: rgn:RGna_11105 or lxy:O159_16300

6. Udp-N-Acetyl-D-Glucosamine:N-Acetyl-Alpha-D-Muramyl(Oyl-L-Ala-Gamma-D-Glu-L-Lys-D-Ala-D-Ala)-Diphosphoundecaprenol 4-Beta-N-Acetylglucosaminlytransferase (rxn03933_c), EC 2.4.1.227
   MurAc(oyl-L-Ala-D-gamma-Glu-L-Lys-D-Ala-D-Ala)-diphospho- undecaprenol + UDP-N-acetylglucosamine <-> Undecaprenyl-diphospho-N-acetylmuramoyl-(N-acetylglucosamine)-L-alanyl-gamma-D-glutamyl-L-lysyl-D-alanyl-D-alanine + UDP  (cytosol)
   Genes: rgn:RGna_11105 or lxy:O159_16300

Genes: hmo:HM1_1592, tpi:TREPR_0368, dsf:UWK_01734, slac:SKTS_14590, halk:CUU95_12670, ccl:Clocl_3365, rim:ROI_22570, rgn:RGna_11105, lxy:O159_16300, rto:RTO_16980, cct:CC1_11140